Cell cycle organisation > germline development > male germ cell division
Helianthus annuus, MapMan bin assignment (PLAZA 5.0)

Identifier: 13.7.1
Parent bin: Cell cycle organisation > germline development
Child terms with annotated genes: Cell cycle organisation > germline development > male germ cell division > transcription factor (DUO1) (1); Cell cycle organisation > germline development > male germ cell division > regulatory factor (DAZ) (2); Cell cycle organisation > germline development > male germ cell division > regulatory factor (DUO3) (1)

Cell cycle organisation > germline development > male germ cell division > transcription factor (DUO1) (1):
HanXRQChr16g0520281

Cell cycle organisation > germline development > male germ cell division > regulatory factor (DAZ) (2):
HanXRQChr17g0543991, HanXRQChr12g0374431

Cell cycle organisation > germline development > male germ cell division > regulatory factor (DUO3) (1):
HanXRQChr15g0470641
